# Cellular respiration > tricarboxylic acid cycle > succinate dehydrogenase complex > components > membrane-anchor component SDH3

Organism: Tarenaya hassleriana
Source: MapMan bin assignment (PLAZA 5.0)

Genes assigned to this bin (1):
- THA.LOC104799736

Identifier: 2.3.6.1.3
Parent bin: Cellular respiration > tricarboxylic acid cycle > succinate dehydrogenase complex > components
